Organism: Mus musculus (translated from human by orthology)

Regulation collected from pathway and interaction resources:
- E2f4 (Transcription factor E2F4) regulates transcription of [this gene product] [HTRIdb; PMID 17531812]

Target: Mrps30
Identifier: Q9D0G0
Protein name: Large ribosomal subunit protein mL65